A KEGG organism pathway
Organism: Methanobrevibacter olleyae (Prokaryotes > Archaea > Methanobacteriota > Methanobrevibacter)
Genes are placed on KEGG's reference pathway by orthology. The organism may not use every step.

[Reaction sequence 1]
(1) GTP => (8S)-3',8-Cyclo-7,8-dihydroguanosine 5'-triphosphate. GTP + S-Adenosyl-L-methionine + Reduced acceptor <=> (8S)-3',8-Cyclo-7,8-dihydroguanosine 5'-triphosphate + 5'-Deoxyadenosine + L-Methionine + Acceptor (R09394, EC 4.1.99.22). Catalysed by GTP 3',8-cyclase: YLM1_0034.
(2) (8S)-3',8-Cyclo-7,8-dihydroguanosine 5'-triphosphate => Precursor Z. (8S)-3',8-Cyclo-7,8-dihydroguanosine 5'-triphosphate + H2O <=> Precursor Z + Diphosphate (R11372, EC 4.6.1.17). Catalysed by cyclic pyranopterin monophosphate synthase: YLM1_1148.
(3) Precursor Z => Molybdopterin. Precursor Z + 2 Thiocarboxy-[sulfur-carrier protein] <=> Molybdopterin + 2 Sulfur-carrier protein (R09395, EC 2.8.1.12). Catalysed by molybdopterin synthase catalytic subunit: YLM1_0636.
(4) Molybdopterin => Adenylated molybdopterin. ATP + Molybdopterin <=> Diphosphate + Adenylated molybdopterin (R09726, EC 2.7.7.75). Catalysed by molybdopterin adenylyltransferase: YLM1_1242.
(5) Adenylated molybdopterin => Molybdoenzyme molybdenum cofactor. Adenylated molybdopterin + Molybdate <=> Molybdoenzyme molybdenum cofactor + AMP + H2O (R09735, EC 2.10.1.1). Catalysed by molybdopterin molybdotransferase: YLM1_1547.

[Further reactions]
  7,8-Dihydroneopterin => 6-(Hydroxymethyl)-7,8-dihydropterin. 7,8-Dihydroneopterin <=> Glycolaldehyde + 6-(Hydroxymethyl)-7,8-dihydropterin (R03504, EC 4.1.2.25). Catalysed by dihydroneopterin aldolase: YLM1_1289.
  6-(Hydroxymethyl)-7,8-dihydropterin => 6-Hydroxymethyl-7,8-dihydropterin diphosphate. ATP + 6-(Hydroxymethyl)-7,8-dihydropterin <=> AMP + 6-Hydroxymethyl-7,8-dihydropterin diphosphate (R03503, EC 2.7.6.3). Catalysed by 2-amino-4-hydroxy-6-hydroxymethyldihydropteridine diphosphokinase: YLM1_0089.
  7,8-Dihydroneopterin 3'-triphosphate => 6-Carboxy-5,6,7,8-tetrahydropterin. 7,8-Dihydroneopterin 3'-triphosphate + H2O <=> 6-Carboxy-5,6,7,8-tetrahydropterin + Acetaldehyde + Triphosphate (R09959, EC 4.1.2.50). Catalysed by 6-pyruvoyltetrahydropterin/6-carboxytetrahydropterin synthase: YLM1_0113.
  6-Carboxy-5,6,7,8-tetrahydropterin => 7-Carboxy-7-carbaguanine. 6-Carboxy-5,6,7,8-tetrahydropterin <=> 7-Carboxy-7-carbaguanine + Ammonia (R10002, EC 4.3.99.3). Catalysed by 7-carboxy-7-deazaguanine synthase: YLM1_0114.
  7-Carboxy-7-carbaguanine => 7-Cyano-7-carbaguanine. 2 ATP + Ammonia + 7-Carboxy-7-carbaguanine <=> 2 AMP + 2 Diphosphate + 7-Cyano-7-carbaguanine (R09978, EC 6.3.4.20). Catalysed by 7-cyano-7-deazaguanine synthase: YLM1_0112.
  7,8-Dihydroneopterin 3'-triphosphate => 6-Pyruvoyltetrahydropterin. 7,8-Dihydroneopterin 3'-triphosphate <=> 6-Pyruvoyltetrahydropterin + Triphosphate (R04286, EC 4.2.3.12). Catalysed by 6-pyruvoyltetrahydropterin/6-carboxytetrahydropterin synthase: YLM1_0113.
  GTP => 7,8-Dihydroneopterin 2',3'-cyclic phosphate. GTP + H2O <=> 7,8-Dihydroneopterin 2',3'-cyclic phosphate + Formate + Diphosphate (R10348, EC 3.5.4.39). Catalysed by GTP cyclohydrolase IV: YLM1_1409.
  Molybdoenzyme molybdenum cofactor => Cytidylyl molybdenum cofactor. Molybdoenzyme molybdenum cofactor + CTP <=> Cytidylyl molybdenum cofactor + Diphosphate (R11582, EC 2.7.7.76). Catalysed by molybdenum cofactor cytidylyltransferase: YLM1_0747.
  7,8-Dihydromethanopterin => 5,6,7,8-Tetrahydromethanopterin. 5,6,7,8-Tetrahydromethanopterin + Acceptor <=> 7,8-Dihydromethanopterin + Reduced acceptor (R10802, EC 1.5.99.15). Catalysed by dihydromethanopterin reductase (acceptor): YLM1_1552.
  5-Phospho-alpha-D-ribose 1-diphosphate + 4-Hydroxybenzoate => 4-(beta-D-Ribofuranosyl)phenol 5'-phosphate. 5-Phospho-alpha-D-ribose 1-diphosphate + 4-Hydroxybenzoate <=> 4-(beta-D-Ribofuranosyl)phenol 5'-phosphate + CO2 + Diphosphate (R11102, EC 2.4.2.54). Catalysed by beta-ribofuranosylaminobenzene 5'-phosphate synthase: YLM1_1158.

[Compounds on the reference map, across all species]
GTP; Tetrahydrofolate; 5-Phospho-alpha-D-ribose 1-diphosphate; 4-Hydroxybenzoate; Chorismate; Glycolaldehyde; Dihydrobiopterin; Tetrahydrobiopterin; Dihydrofolate; Folate; 4-Aminobenzoate; Sepiapterin; Dihydropteroate; 5,6,7,8-Tetrahydromethanopterin; 6-(Hydroxymethyl)-7,8-dihydropterin; 2,5-Diamino-6-(5-phospho-D-ribosylamino)pyrimidin-4(3H)-one; Pyrimidodiazepine; 7,8-Dihydrobiopterin; THF-polyglutamate; 6-Pyruvoyltetrahydropterin; 6-Lactoyl-5,6,7,8-tetrahydropterin; 6-Hydroxymethyl-7,8-dihydropterin diphosphate; 7,8-Dihydroneopterin; 7,8-Dihydroneopterin 3'-triphosphate; Formamidopyrimidine nucleoside triphosphate; 2,5-Diaminopyrimidine nucleoside triphosphate; Molybdopterin; Dihydroneopterin phosphate; Neopterin; 7,8-Dihydromethanopterin; 2,5-Diamino-6-(5'-triphosphoryl-3',4'-trihydroxy-2'-oxopentyl)-amino-4-oxopyrimidine; Biopterin; THF-L-glutamate; 4-Amino-4-deoxychorismate; 4a-Hydroxytetrahydrobiopterin; 7-Cyano-7-carbaguanine; 7-Aminomethyl-7-carbaguanine; Molybdoenzyme molybdenum cofactor; Precursor Z; Tetrahydrosarcinapterin; Adenylated molybdopterin; Guanylyl molybdenum cofactor; 6-Carboxy-5,6,7,8-tetrahydropterin; 7-Carboxy-7-carbaguanine; L-threo-Tetrahydrobiopterin; 4-(beta-D-Ribofuranosyl)aniline 5'-phosphate; N-[(7,8-Dihydropterin-6-yl)methyl]-4-(beta-D-ribofuranosyl)aniline 5'-phosphate; 7,8-Dihydroneopterin 2'-phosphate; 7,8-Dihydroneopterin 2',3'-cyclic phosphate; 5,6,7,8-Tetrahydromonapterin; 7,8-Dihydromonapterin; 7,8-Dihydroxanthopterin; 7,8-Dihydromonapterin 3'-triphosphate; 4-(beta-D-Ribofuranosyl)phenol 5'-phosphate; (8S)-3',8-Cyclo-7,8-dihydroguanosine 5'-triphosphate; Cytidylyl molybdenum cofactor; Thio-molybdenum cofactor; 6-(1'-Hydroxy-2'-oxopropyl)-tetrahydropterin

Name of this pathway: Folate biosynthesis - Methanobrevibacter olleyae
KEGG pathway mol00790
Class: Metabolism > Metabolism of cofactors and vitamins

[Modules complete in this genome]
  Molybdenum cofactor biosynthesis, GTP => molybdenum cofactor (M00880)

[Related pathways]
  Purine metabolism; Benzoate degradation; Phenylalanine, tyrosine and tryptophan biosynthesis; One carbon pool by folate; Methane metabolism
